Molybdopterin biosynthesis in Pontiella desulfatans

Class: Cofactor biosynthesis. Proteins placed by automatic annotation (unreviewed entries).

Member: molybdopterin molybdotransferase (EC 2.10.1.1). Genes: moeA (PDESU_04065, A0A6C2U5X8)
  adenylyl-molybdopterin + molybdate = Mo-molybdopterin + AMP + H(+) [RHEA:35047]
Member: cyclic pyranopterin monophosphate synthase (EC 4.6.1.17). Genes: moaC (PDESU_04063, A0A6C2U640)
  (8S)-3',8-cyclo-7,8-dihydroguanosine 5'-triphosphate = cyclic pyranopterin phosphate + diphosphate [RHEA:49580]
